Pexpansum (Penicillium-GEMs): Reactions with no subsystem (part 8 of 10)
Organism: Penicillium expansum
2413 reactions and 1760 genes.

- N-sulfo-D-glucosamine + H2O → D-glucosamine + sulfate in the CCO-CYTOSOL. no name ENZRXN-23706, encoded by 405998.
- ATP + L-valine + a tRNAval → AMP + an L-valyl-[tRNAval] + diphosphate in the CCO-CYTOSOL. no name VALS-ENZRXN, encoded by 411013.
- an [RNA]-3'-hydroxyl + a 5'-phospho-ribonucleoside-[RNA] + ATP → AMP + diphosphate + a ribonucleic acid in the CCO-CYTOSOL. no name ENZRXN-24995, encoded by 377575.
- D-galactono-1,4-lactone + H2O → D-galactonate + H+ in the CCO-CYTOSOL. D-galactono-1,4-lactonase, encoded by 212351 or 372099.
- (R)-noradrenaline + oxygen + H2O → ammonium + 3,4-dihydroxyphenylglycolaldehyde + hydrogen peroxide in the CCO-CYTOSOL. no name ENZRXN-16962, encoded by 388136.
- a polypeptide + H2O → a dipeptide + a peptide in the CCO-CYTOSOL. no name _3.4.14.5-RXN, encoded by 368639.
- ATP + NADH → ADP + NADPH in the CCO-MIT-LUM. ATP:NADH 2apos-phosphotransferase, encoded by 373930 or 392636.
- a phosphorylase a + 4 H2O → a phosphorylase b + phosphate in the CCO-CYTOSOL. no name PHOSPHORYLASE-PHOSPHATASE-RXN, encoded by 371474.
- N,N'-diacetylchitobiose + H2O → acetate + beta-D-glucosaminyl-(1rarr4)-N-acetyl-D-glucosamine in the CCO-CYTOSOL. no name ENZRXN-19696, encoded by 191894.
- 2-iminopropanoate + H+ + H2O → ammonium + pyruvate in the CCO-CYTOSOL. no name ENZRXN-22417, encoded by 375135.
- an omega-hydroxy fatty acid + oxygen → hydrogen peroxide + an omega-oxo fatty acid in the CCO-CYTOSOL. no name ENZRXN-6066, encoded by 396169.
- anhydrotetracycline + NADPH + oxygen + H+ → 12-dehydrotetracycline + NADP+ + H2O in the CCO-CYTOSOL. no name ENZRXN-25033, encoded by 445184.
- 12-dehydrotetracycline + NADPH + oxygen + H+ → 5a,11a-dehydrooxytetracycline + NADP+ + H2O in the CCO-CYTOSOL. no name ENZRXN-25036, encoded by 445184.
- L-iditol + NAD+ ⇌ keto-L-sorbose + NADH + H+ in the CCO-CYTOSOL. no name ENZRXN-12099, encoded by 372185.
- keto-L-sorbose + NADH → NAD+ + D-sorbitol in the CCO-CYTOSOL. D-sorbitol dehydrogenase (acceptor), encoded by 372185.
- AMP + H2O → adenosine + phosphate in the CCO-CYTOSOL. no name ENZRXN-12183, encoded by 225905 or 334108.
- 2-nitrophenol + 2 NADPH + oxygen + 2 H+ → catechol + 2 NADP+ + nitrite + H2O in the CCO-CYTOSOL. no name ENZRXN-14179, encoded by 375271.
- raffinose + H2O → keto-D-fructose + melibiose in the CCO-EXTRACELLULAR. raffinose fructohydrolase, encoded by 379272.
- a mitochondrial preprotein including a mitochondrial targeting sequence + H2O → a peptide + a processed mitochondrial protein in the CCO-CYTOSOL. no name ENZRXN-19298, encoded by 372172 and 443571.
- 4-(cytidine 5'-diphospho)-2-C-methyl-D-erythritol + ATP → 2-phospho-4-(cytidine 5'-diphospho)-2-C-methyl-D-erythritol + ADP + H+ in the CCO-CYTOSOL. no name ENZRXN0-273, encoded by 387952.
- 2-phospho-4-(cytidine 5'-diphospho)-2-C-methyl-D-erythritol → 2-C-methyl-D-erythritol-2,4-cyclodiphosphate + CMP in the CCO-CYTOSOL. no name ENZRXN-12478, encoded by 335054.
- trans-hexadec-2-enoyl-CoA + NADPH + H+ → NADP+ + palmitoyl-CoA in the CCO-CYTOSOL. no name RXN-14194, encoded by 346465.
- alpha-D-galactose 6-phosphate ⇌ beta-D-galactose 6-phosphate in the CCO-CYTOSOL. no name ENZRXN-22047, encoded by 437181.
- desmethylanthrotainin + NADPH + oxygen + H+ → 5-hydroxy-desmethylanthrotainin + NADP+ + H2O in the CCO-CYTOSOL. desmethyl-anthrotainine 5-hydroxylase, encoded by 364717.
- 3-hydroxy-5-methyl-benzoate + NADH + oxygen + H+ → 3-methylgentisate + NAD+ + H2O in the CCO-CYTOSOL. no name ENZRXN-24111, encoded by 337518 or 375009 or 375271 or 412541 or 440053.
- 3-methylgentisate + oxygen → (2E)-2-methyl-4,6-dioxohept-2-enedioate + H+ in the CCO-CYTOSOL. no name ENZRXN-24118, encoded by 400456.
- (2E)-2-methyl-4,6-dioxohept-2-enedioate + H2O → citraconate + H+ + pyruvate in the CCO-CYTOSOL. no name ENZRXN-24108, encoded by 206047 or 354529 or 413842 or 437529.
- arsenate + mycothiol → mycothiol-arsenate conjugate + H2O in the CCO-CYTOSOL. no name ENZRXN-17404, encoded by 403961.
- a uridine55 in tRNA → a pseudouridine55 in tRNA in the CCO-CYTOSOL. no name ENZRXN-19342, encoded by 439901 or 440905.
- (2R,3S)-3-isopropylmalate + NAD+ → 4-methyl-2-oxopentanoate + CO2 + NADH in the CCO-CYTOSOL. no name ENZRXN-25241, encoded by 375345.
- a monocarboxylic acid amide + H2O ⇌ ammonium + a monocarboxylate in the CCO-CYTOSOL. no name AMIDASE-RXN, encoded by 348295 or 350077 or 359142 or 364283 or 368912 or 370108 or 378873 or 445738.
- ATP + L-leucine + a tRNAleu → AMP + an L-leucyl-[tRNAleu] + diphosphate in the CCO-CYTOSOL. no name LEUS-ENZRXN, encoded by 332469 or 373012.
- 3-methylfumaryl-CoA + H2O → (3S)-citramalyl-CoA in the CCO-CYTOSOL. no name ENZRXN-20220, encoded by 371757 or 400322.
- ATP + 5-(2-hydroxyethyl)-4-methylthiazole → ADP + H+ + 4-methyl-5-(2-phosphooxyethyl)thiazole in the CCO-CYTOSOL. no name THZ-KIN-ENZRXN, encoded by 370518.
- oxygen + a primary alcohol → an aldehyde + hydrogen peroxide in the CCO-CYTOSOL. no name ENZRXN-20892, encoded by 376343.
- pent-1-en-3-one + NADPH + H+ → 1-pentan-3-one + NADP+ in the CCO-CYTOSOL. no name ENZRXN-18993, encoded by 376182 or 378205 or 441983.
- a RAD21 cohesin subunit + H2O → a peptide in the CCO-CYTOSOL. no name ENZRXN-18175, encoded by 373273.
- ADP ribose 1''-phosphate + H2O → ADP-D-ribose + phosphate in the CCO-CYTOSOL. no name ENZRXN-18595, encoded by 358061.
- ADP-D-ribose + H2O → AMP + D-ribose 5-phosphate in the CCO-CYTOSOL. ADP-ribose ribophosphohydrolase, encoded by 375475.
- ADP-D-ribose + diphosphate → ATP + H+ + D-ribose 5-phosphate in the CCO-CYTOSOL. no name ENZRXN66-19861, encoded by 372945 or 375475.
- phytate → myo-inositol + 6 phosphate in the CCO-CYTOSOL. myo-Inositol-hexakisphosphate 3-phosphohydrolase, encoded by 379041.
- 2-iminobutanoate + H+ + H2O → 2-oxobutanoate + ammonium in the CCO-CYTOSOL. no name ENZRXN-22418, encoded by 375135.
- arachidonate + oxygen → (8S)-HPETE in the CCO-CYTOSOL. no name ARACHIDONATE-8-LIPOXYGENASE-RXN, encoded by 443335.
- maleimide + H2O ⇌ maleamate + H+ in the CCO-CYTOSOL. no name _3.5.2.16-RXN, encoded by 409160 or 438462.
- arachidate + ATP + CoA → AMP + icosanoyl-CoA + diphosphate in the CCO-PERI-BAC. long-chain-fatty-acid--CoA ligase 2, encoded by 372925 or 415011.
- icosanoyl-CoA + oxygen → trans-C20-2-enoyl-CoA + hydrogen peroxide in the CCO-PERI-BAC. peroxisomal fatty-acyl coenzyme A oxidase, encoded by 373859 or 387214.
- trans-C20-2-enoyl-CoA + H2O → 3-hydroxyicosanoyl-CoA in the CCO-PERI-BAC. enoyl-CoA hydratase, encoded by 436088.
- 3-hydroxyicosanoyl-CoA + NAD+ → 3-oxoicosanoyl-CoA + NADH in the CCO-PERI-BAC. 3-hydroxyacyl-CoA dehydrogenase, encoded by 401760.
- CoA + 3-oxoicosanoyl-CoA → acetyl-CoA + stearoyl-CoA in the CCO-PERI-BAC. acetyl-CoA C-acyltransferase, encoded by 338158 or 376965.
- oxygen + stearoyl-CoA → trans-octadec-2-enoyl-CoA + hydrogen peroxide in the CCO-PERI-BAC. peroxisomal fatty-acyl coenzyme A oxidase, encoded by 373859 or 387214.
- trans-octadec-2-enoyl-CoA + H2O → (S)-3-hydroxy-stearoyl-CoA in the CCO-PERI-BAC. enoyl-CoA hydratase, encoded by 436088.
- (S)-3-hydroxy-stearoyl-CoA + NAD+ → 3-oxo-stearoyl-CoA + NADH in the CCO-PERI-BAC. 3-hydroxyacyl-CoA dehydrogenase, encoded by 401760.
- CoA + 3-oxo-stearoyl-CoA → acetyl-CoA + palmitoyl-CoA in the CCO-PERI-BAC. acetyl-CoA C-acyltransferase, encoded by 338158 or 376965.
- oxygen + palmitoyl-CoA → trans-hexadec-2-enoyl-CoA + hydrogen peroxide in the CCO-PERI-BAC. peroxisomal fatty-acyl coenzyme A oxidase, encoded by 373859 or 387214.
- cyclohexanol + NAD+ → cyclohexanone + NADH + H+ in the CCO-CYTOSOL. no name ENZRXN-3284, encoded by 398995.
- 1D-myo-inositol 2-monophosphate + H2O → myo-inositol + phosphate in the CCO-CYTOSOL. no name ENZRXN-11206, encoded by 372045 or 377364.
- no name D-arabinofuranose + NADPH → D-arabitol + NADP+ in the CCO-CYTOSOL. aldehyde reductase, encoded by 423967.
- D-arabitol + NADP+ ⇌ D-ribulose + NADPH + H+ in the CCO-CYTOSOL. no name RXN-7972, encoded by 338814.
- ATP + D-ribulose → ADP + H+ + D-ribulose 5-phosphate in the CCO-CYTOSOL. no name ENZRXN-12865, encoded by 281885.
- D-arabitol + NAD+ → D-xylulose + NADH + H+ in the CCO-CYTOSOL. no name ENZRXN-12853, encoded by 378732.
- H2O + mitochondrial intermediate protein → an octapeptide + a mature protein in the CCO-CYTOSOL. no name _3.4.24.59-RXN, encoded by 370928.
- alpha-tocopherol + NADPH + oxygen + H+ → 13'-hydroxy-alpha-tocopherol + NADP+ + H2O in the CCO-CYTOSOL. no name ENZRXN-17232, encoded by 332778 or 341968 or 346056 or 440667.
- (20S)-ginsenoside Rg3 + H2O → (20S)-ginsenoside Rh2 + D-glucopyranose in the CCO-CYTOSOL. no name ENZRXN-21946, encoded by 365094 or 439122.
- ATP + L-isoleucine + transfer RNA → AMP + an L-isoleucyl-[tRNAile] + diphosphate in the CCO-MIT-LUM. L-isoleucine:tRNA(Ile) ligase (AMP-forming), encoded by 375246.
- a cutin + H2O → a cutin monomer in the CCO-CYTOSOL. no name ENZRXN-20118, encoded by 379018.
- 5-chlorosalicylate + NADH + oxygen + 2 H+ → CO2 + 4-chlorocatechol + NAD+ + H2O in the CCO-CYTOSOL. 5-chlorosalicylate 1-monooxygenase, encoded by 405282.
- 3-oxocholest-4,24-dien-26-oyl-CoA + H2O → 24-hydroxy-3-oxocholest-4-en-26-oyl-CoA in the CCO-CYTOSOL. cholest-4,24-dien-3,27-dione-26-CoA hydratase, encoded by 331172 or 371154 or 436088.
- a 3-hydroxy-3-methylglutaryl-CoA reductase + ATP ⇌ a 3-hydroxy-3-methylglutaryl-CoA reductase-phosphate + ADP in the CCO-CYTOSOL. no name _2.7.1.109-RXN, encoded by 378309.
- trans-zeatin riboside monophosphate + H2O → D-ribofuranose 5-phosphate + trans-zeatin in the CCO-CYTOSOL. no name ENZRXN-17829, encoded by 373535.
- oxygen + spermine + H2O → 3-aminopropanal + hydrogen peroxide + spermidine in the CCO-CYTOSOL. no name ENZRXN-15805, encoded by 420254.
- ATP + NAD+ → ADP + NADP+ in the CCO-CYTOSOL. ATP:NAD+ 2apos-phosphotransferase, encoded by 378273.
- pseudouridine 5'-phosphate + H2O ⇌ pseudouridine + phosphate in the CCO-CYTOSOL. no name RXN-15703, encoded by 376539.
- 4,4'-dihydroxy-3,3'-dimethoxystilbene + oxygen → 2 vanillin in the CCO-CYTOSOL. no name ENZRXN-23134, encoded by 338270 or 355962 or 376340.
- an aminated amino group donor + vanillin ⇌ vanillylamine + a deaminated amino group donor in the CCO-CYTOSOL. no name ENZRXN-14407, encoded by 344073 or 360079 or 378752.
- 4-methyoxyglucobrassicin + H2O → 4-methoxy-3-indolylmethyl glucosinolate aglycone + D-glucopyranose + H+ in the CCO-CYTOSOL. no name ENZRXNQT-12536, encoded by 424403.
- ethylnitronate + NADH + oxygen → acetaldehyde + NAD+ + nitrite + H2O in the CCO-CYTOSOL. ethylnitronate:oxygen 2-oxidoreductase (nitrite-forming), encoded by 373433.
- UDP-alpha-D-glucose + a → an alpha-D-glucosyl-[glycogenin] + H+ + UDP in the CCO-OUT. no name ENZRXN-12145, encoded by 371470.
- agmatine + H2O → ammonium + N-carbamoylputrescine in the CCO-CYTOSOL. no name ENZRXN-20345, encoded by 374348 or 412661 or 438579.
- 2-propenyl-thiohydroximate-O-sulfate → 2-(thiiran-2-yl)acetonitrile + H+ + sulfate in the CCO-CYTOSOL. no name ENZRXN-25258, encoded by 396661.
- 2 H+ + superoxide → hydrogen peroxide + oxygen in the CCO-PERI-BAC. no name ENZRXN-13451, encoded by 348782 or 372225.
- 2 ADP ⇌ AMP + ATP in the CCO-CYTOSOL. ATP:AMP phosphotransferase, encoded by 376100.
- 11-cis-retinol + NADP+ ⇌ 11-cis-retinal + NADPH + H+ in the CCO-CYTOSOL. no name ENZRXN-20376, encoded by 348064 or 386135 or 389763 or 405326 or 417071 or 433933 or 436496 or 440253.
- a large peptide (20 AA) + H2O → a small peptide in the CCO-CYTOSOL. no name ENZRXN-17426, encoded by 284076.
- sphinganine (C20) + NADPH + oxygen → phytosphingosine (C20) + NADP+ in the CCO-CYTOSOL. sphingosine hydroxylase/ syringomycin response protein 2, encoded by 280727.
- a feruloyl-polysaccharide + H2O → ferulate + H+ + a polysaccharide in the CCO-CYTOSOL. no name ENZRXN-18985, encoded by 394376.
- ferulate + H+ ⇌ CO2 + 4-vinylguaiacol in the CCO-CYTOSOL. no name ENZRXNMETA-19614, encoded by 348567.
- ATP + CoA + ferulate → AMP + feruloyl-CoA + diphosphate in the CCO-CYTOSOL. no name ENZRXN-16952, encoded by 376602.
- aminoacetone + oxygen + H2O → ammonium + hydrogen peroxide + methylglyoxal in the CCO-CYTOSOL. no name AMACETOXID-ENZRXN, encoded by 326392 or 370654 or 379326 or 393398 or 411678 or 443128.
- NADH + H+ + a trans-Delta3-cis-Delta7-tetradecenoyl-[acp] → a cis-Delta7-tetradecenoyl-[acp] + NAD+ in the CCO-CYTOSOL. no name ENZRXN-16658, encoded by 372050.
- cellobiono-1,5-lactone ⇌ beta-D-cellobiose + oxygen in the CCO-CYTOSOL. cellobiose dehydrogenase, encoded by 373814 or 439748.
- beta-D-cellobiose + H2O → 2 beta-D-glucopyranose in the CCO-CYTOSOL. beta-glucosidase, encoded by 326310 or 344640.
- beta-D-glucopyranose + oxygen → D-glucono-1,5-lactone + hydrogen peroxide in the CCO-CYTOSOL. no name ENZRXN-20729, encoded by 338790 or 405054.
- beta-D-cellobiose + H2O → 2 D-glucopyranose in the CCO-CYTOSOL. no name ENZRXN-19043, encoded by 338285.
- 2 ADP ⇌ AMP + ATP in the CCO-MIT-LUM. adenylate kinase, encoded by 379605.
- a monoamine + oxygen + H+ + H2O → an aldehyde + hydrogen peroxide + a primary amine in the CCO-CYTOSOL. no name ENZRXN-18097, encoded by 388136 or 405690.
- ATP + citrate + CoA → acetyl-CoA + ADP + oxaloacetate + phosphate in the CCO-CYTOSOL. no name ENZRXN-12738, encoded by 376530.
- L-carnitine + icosanoyl-CoA ⇌ icosanoylcarnitine + CoA in the CCO-MIT-LUM. carnitine O-acetyltransferase, encoded by 373799.
- D-erythrulose 4-phosphate → D-erythrose 4-phosphate in the CCO-CYTOSOL. no name ENZRXN-24854, encoded by 374381.
- NAD+ + L-tartrate ⇌ 2-hydroxy-3-oxosuccinate + NADH + H+ in the CCO-CYTOSOL. no name ENZRXN-13783, encoded by 374385 or 210750 or 338996.
- ATP + UDP → ADP + UTP in the CCO-CYTOSOL. no name ENZRXN66-2249, encoded by 182146.
- N-acetyl-alpha-D-galactosamine 1-phosphate + H+ + UTP ⇌ UDP-N-acetyl-alpha-D-galactosamine + diphosphate in the CCO-CYTOSOL. no name RXN-13760, encoded by 375153.
- alpha-D-galactose 1-phosphate + H+ + UTP → UDP-alpha-D-galactose + diphosphate in the CCO-CYTOSOL. no name ENZRXN-17928, encoded by 376615.
- UDP-alpha-D-galactose + galactosyl-dimannosyl-inositol-P-ceramide → digalactosyl-dimannosyl-inositol-P-ceramide + UDP in the CCO-CYTOSOL. galactosyltransferase, encoded by 395768.
- UDP-alpha-D-galactose + digalactosyl-dimannosyl-inositol-P-ceramide → trigalactosyldimannosylinositol-P-ceramide + UDP in the CCO-CYTOSOL. galactosyltransferase, encoded by 395768.
- UDP-alpha-D-galactose → UDP-alpha-D-galactofuranose in the CCO-CYTOSOL. no name ENZRXN-17283, encoded by 324216.
- UDP-alpha-D-galactose + di-mannosyl-inositol-P-ceramide → galactosyl-dimannosyl-inositol-P-ceramide + UDP in the CCO-CYTOSOL. galactosyltransferase, encoded by 395768.
- UDP-alpha-D-glucose ⇌ UDP-alpha-D-galactose in the CCO-CYTOSOL. no name ENZRXN-6302, encoded by 347575.
- ammonium + ATP + UTP → ADP + CTP + 2 H+ + phosphate in the CCO-CYTOSOL. no name RXN-14325, encoded by 373611.
- alpha-D-glucopyranose 1-phosphate + H+ + UTP ⇌ UDP-alpha-D-glucose + diphosphate in the CCO-CYTOSOL. no name ENZRXN-12136, encoded by 375198.
- cholesterol + UDP-alpha-D-glucose → cholesteryl-beta-D-glucoside + H+ + UDP in the CCO-CYTOSOL. UDP-glucose:sterol 3-O-beta-D-glucosyltransferase, encoded by 340393 or 350435 or 352568 or 377805 or 379303.
- UDP-alpha-D-glucose + a beta-D-mannosyl-[glycoprotein] → a 6-(D-glucose-1-phospho)-D-mannosyl-[glycoprotein] + H+ + UMP in the CCO-CYTOSOL. no name _2.7.8.19-RXN, encoded by 371280.
- UDP-alpha-D-glucose + D-glucopyranose 6-phosphate → H+ + alpha,alpha-trehalose 6-phosphate + UDP in the CCO-CYTOSOL. no name ENZRXN-6143, encoded by 378065 and 341537 and (341537 or 149458) and (406569 or 375417).
- alpha,alpha-trehalose 6-phosphate + H2O → phosphate + alpha,alpha-trehalose in the CCO-CYTOSOL. no name ENZRXN-889, encoded by (406569 or 375417) and 378065 and (341537 or 149458) and 341537.
- phosphate + alpha,alpha-trehalose → alpha-D-glucopyranose + alpha-D-glucopyranose 1-phosphate in the CCO-CYTOSOL. no name ENZRXN-6087, encoded by 371310.
- alpha-D-glucopyranose 1-phosphate ⇌ D-glucopyranose 6-phosphate in the CCO-CYTOSOL. no name ENZRXN-20005, encoded by 437044.
- D-glucopyranose 6-phosphate → 1D-myo-inositol 3-monophosphate in the CCO-CYTOSOL. no name ENZRXN-5201, encoded by 390438.
- D-glucopyranose 6-phosphate + NADP+ → 6-phospho D-glucono-1,5-lactone + NADPH + H+ in the CCO-CYTOSOL. no name GLU6PDEHYDROG-ENZRXN, encoded by 378437.
- alpha,alpha-trehalose + H2O → alpha-D-glucopyranose + beta-D-glucopyranose in the CCO-CYTOSOL. no name TREHALAPERI-ENZRXN, encoded by 375550.
- alpha,alpha-trehalose ⇌ maltose in the CCO-CYTOSOL. maltose alpha-D-glucosylmutase, encoded by 371310.
- maltose + maltotriose → beta-D-glucopyranose + maltotetraose in the CCO-CYTOSOL. amylo-1,6-glucosidase, encoded by 374437.
- maltotetraose + phosphate → alpha-D-glucopyranose 1-phosphate + maltotriose in the CCO-CYTOSOL. no name MALDEXPHOSPHORYL-ENZRXN, encoded by 377077.
- maltotriose + H2O → alpha-D-glucopyranose + maltose in the CCO-CYTOSOL. maltose glucohydrolase, encoded by 378695.
- maltose + H2O → 2 alpha-D-glucopyranose in the CCO-CYTOSOL. maltose glucohydrolase, encoded by 378695.
- alpha,alpha-trehalose + H2O → 2 D-glucopyranose in the CCO-CYTOSOL. alpha,alpha-trehalose glucohydrolase, encoded by 375550.
- UDP-alpha-D-glucose + a sterol → a sterol 3-beta-D-glucoside + H+ + UDP in the CCO-CYTOSOL. no name ENZRXN-18691, encoded by 371268.
- UDP-alpha-D-glucose + 2 NAD+ + H2O → 2 NADH + 3 H+ + UDP-alpha-D-glucuronate in the CCO-CYTOSOL. no name ENZRXN-17374, encoded by 383558.
- H+ + UDP-alpha-D-glucuronate → CO2 + UDP-alpha-D-xylose in the CCO-CYTOSOL. no name ENZRXN-22906, encoded by 392067.
- UDP-alpha-D-glucuronate → a beta-D-glucuronoside + UDP in the CCO-CYTOSOL. UDP-glucuronosyltransferase, encoded by 404884.
- a beta-D-glucuronoside → D-glucopyranuronate in the CCO-CYTOSOL. beta-glucuronidase, encoded by 367114.
- a beta-D-glucuronoside + H2O → an alcohol + D-glucopyranuronate in the CCO-CYTOSOL. no name BETA-GLUCURONID-ENZRXN, encoded by 367114.
- UDP-alpha-D-glucose + solasodine → solasodine 3-O-beta-D-glucoside + H+ + UDP in the CCO-CYTOSOL. UDP-glucose:sterol 3-O-beta-D-glucosyltransferase, encoded by 340393 or 350435 or 352568 or 373722 or 377805.
- UDP-alpha-D-glucose + alpha-D-galactose 1-phosphate → UDP-alpha-D-galactose + alpha-D-glucopyranose 1-phosphate in the CCO-CYTOSOL. no name ENZRXN-17913, encoded by 376615.
- UDP-alpha-D-glucose + a dolichyl phosphate → a dolichyl beta-D-glucosyl phosphate + UDP in the CCO-CYTOSOL. no name ENZRXN-7442, encoded by 372950.
- UDP-alpha-D-glucose + an alpha-D-glucosyl-[glycogenin] → (1,4-alpha-D-glucosyl)n-glucosyl glucogenin + H+ + UDP in the CCO-CYTOSOL. no name ENZRXN-12155, encoded by 371470.
- a protein with reduced sulfide groups ⇌ a protein with oxidized disulfide bonds in the CCO-PERI-BAC. no name DISULFOXRED-ENZRXN, encoded by 370441 or 370858 or 445950.
- a D-aminoacyl-[tRNA] + H2O → a D-amino acid + H+ + an uncharged tRNA in the CCO-CYTOSOL. no name ENZRXN-22303, encoded by 422130.
- an N-carbamoyl D-amino acid + 2 H+ + H2O ⇌ ammonium + CO2 + a D-amino acid in the CCO-CYTOSOL. no name ENZRXN-15476, encoded by 329078.
- a D-amino acid + oxygen + H2O → a 2-oxo carboxylate + ammonium + hydrogen peroxide in the CCO-CYTOSOL. no name ENZRXN-15924, encoded by 374663.
- 2,3-diaminopropanoate + H2O → 2 ammonium + pyruvate in the CCO-CYTOSOL. no name ENZRXN0-2002, encoded by 418795.
- ATP + a D-hexose ⇌ ADP + D-hexose 6-phosphate + H+ in the CCO-CYTOSOL. no name ENZRXN66-1549, encoded by 375924.
- L-2,4-diaminobutanoate + H+ → CO2 + propane-1,3-diamine in the CCO-CYTOSOL. no name ENZRXN-17667, encoded by 372541.
- (S)-2-acetolactate → 3-hydroxy-3-methyl-2-oxobutanoate in the CCO-MIT-LUM. (S)-2-acetolactate methylmutase, encoded by 387097 or 420061.
- 3-hydroxy-3-methyl-2-oxobutanoate + NADPH → (2R)-2,3-dihydroxy-3-methylbutanoate + NADP+ in the CCO-MIT-LUM. (R)-2,3-dihydroxy-3-methylbutanoate:NADP+ oxidoreductase (isomerizing), encoded by 387097 or 420061.
- dCMP + H2O → 2'-deoxycytidine + phosphate in the CCO-PERI-BAC. no name ENZRXN0-6430, encoded by 225905 or 334108.
- dGMP + H2O → 2'-deoxyguanosine + phosphate in the CCO-PERI-BAC. no name ENZRXN0-7734, encoded by 225905 or 334108.
- ATP + a [protein]-N6-D-erythrulosyl-L-lysine ⇌ ADP + H+ + a [protein]-N6-(O3)-phospho-D-erythrulosyl-L-lysine in the CCO-CYTOSOL. no name ENZRXN-18497, encoded by 415237.
- 1-(beta-D ribofuranosyl)nicotinamide + H2O → D-ribofuranose + nicotinamide + H+ in the CCO-CYTOSOL. nicotinamide-beta-riboside hydrolase, encoded by 371481 or 402046 or 418518.
- a 1-(1-alkenyl)-sn-glycero-3-phosphocholine + H2O → a 1-O-(alk-1-enyl)-sn-3-phosphoglycerol + choline + H+ in the CCO-CYTOSOL. no name ENZRXN-24845, encoded by 376670.
- 2 H+ + superoxide → hydrogen peroxide + oxygen in the CCO-CYTOSOL. no name ENZRXN-13451, encoded by 348782 or 372225.
- phenoxyacetate + NADPH + oxygen → 4-hydroxyphenoxyacetate + NADP+ + H2O in the CCO-CYTOSOL. phenoxyacetate 4-hydroxylase, encoded by 355365 or 379603 or 421352.
- a polypeptide + H2O → a peptide + a tripeptide in the CCO-CYTOSOL. no name _3.4.14.9-RXN, encoded by 378391 or 380381.
- a peptide with an N-terminal D-amino acid + H2O → a D-amino acid + H+ + a peptide in the CCO-CYTOSOL. no name _3.4.11.19-RXN, encoded by 378655.
- NADPH + oxygen + phenol + H+ → catechol + NADP+ + H2O in the CCO-CYTOSOL. no name ENZRXN-16193, encoded by 406116.
- 2-deoxy-D-ribose 5-phosphate → acetaldehyde + D-glyceraldehyde 3-phosphate in the CCO-CYTOSOL. no name ENZRXN-2961, encoded by 378455 or 441034.
- dimethylglycine + oxygen + H2O → formaldehyde + hydrogen peroxide + sarcosine in the CCO-CYTOSOL. no name DIMETHYLGLYCINE-OXIDASE-RXN, encoded by 370468.
- (S)-dihydroorotate + O2 mitochondrial ⇌ hydrogen peroxide + orotate in the CCO-MIT-LUM. (S)-dihydroorotate:oxygen oxidoreductase, encoded by 374379.
- ATP + CoA + pristanate → AMP + pristanoyl-CoA + diphosphate in the CCO-CYTOSOL. no name ENZRXN66-19600, encoded by 371759 or 411409 or 439598.
- ATP + L-glutamine + transfer RNA → AMP + an L-glutaminyl-[tRNAgln] + diphosphate in the CCO-MIT-LUM. L-glutamine:tRNA(Gln) ligase (AMP-forming), encoded by 377247.
- diacetyl + NADH + H+ → (S)-acetoin + NAD+ in the CCO-CYTOSOL. no name ENZRXN-8950, encoded by 414151.
- ATP + [tyrosine-3-monooxygenase] ⇌ ADP + phosphorylated [tyrosine-3-monooxygenase] in the CCO-CYTOSOL. no name _2.7.11.6-RXN, encoded by 150086 or 372524.
- GDP-mycosamine + demycosaminyl-candicidin III → candicidin III + GDP + H+ in the CCO-CYTOSOL. no name ENZRXN-23211, encoded by 404884.
- phytate + H2O → D-myo-inositol (1,2,4,5,6)-pentakisphosphate + phosphate in the CCO-CYTOSOL. no name ENZRXN-11216, encoded by 379041.
- dolichyl diphosphooligosaccharide + a [protein]-L-asparagine ⇌ a dolichyl diphosphate + a [glycoprotein]-L-asparagine-[oligosaccharide] + H+ in the CCO-RGH-ER-LUM. no name RXN-16761, encoded by 374620.
- hydrogen cyanide + thiosulfate → thiocyanate + 2 H+ + sulfite in the CCO-PERI-BAC. no name ENZRXN-13016, encoded by 375251.
- tetracenomycin B2 + 2 NADPH + 2 oxygen + 2 H+ → 8-demethyltetracenomycin C + 2 NADP+ + H2O in the CCO-CYTOSOL. no name ENZRXN-22698, encoded by 372268.
- acetylcholine + H2O → acetate + choline + H+ in the CCO-CYTOSOL. no name ENZRXN-19571, encoded by 379737 or 387107 or 401919 or 420114 or 422581.
- beta-10-hydroxy-12-demethyl-11,12-dehydropaspaline + NADPH + oxygen + H+ → 13-desoxypaxilline + NADP+ + 2 H2O in the CCO-CYTOSOL. beta-PC-M6 10-oxidase, encoded by 398931.
- 13-desoxypaxilline + NADPH + oxygen + H+ → paxilline + NADP+ + H2O in the CCO-CYTOSOL. no name ENZRXN-22761, encoded by 397939.
- 13-desoxypaxilline + NADPH + oxygen + H+ → paspalicine + NADP+ + 2 H2O in the CCO-CYTOSOL. no name ENZRXN-23007, encoded by 397939.
- paspalicine + NADPH + oxygen + H+ → paspalinine + NADP+ + H2O in the CCO-CYTOSOL. no name ENZRXN-23008, encoded by 397939.
- a 1,3-beta-D-glucan + H2O → alpha-D-glucopyranose in the CCO-CYTOSOL. 1,3-beta-glucan glucohydrolase, encoded by 371510.
- 2-dimethylbutanoyl-S-methyl-mercaptopropanoate + monacolin J acid ⇌ simvastatin acid + methyl-mercaptopropanoate in the CCO-CYTOSOL. no name ENZRXN-22986, encoded by 378631.
- 3-cis-dodecenoyl-CoA ⇌ trans-dodec-2-enoyl-CoA in the CCO-CYTOSOL. no name ENZRXN-21826, encoded by 360328.
- a 1-O-(alk-1-enyl)-sn-glycero-3-phosphoethanolamine + H2O → a 1-O-(alk-1-enyl)-sn-3-phosphoglycerol + ethanolamine + H+ in the CCO-CYTOSOL. no name ENZRXN-24844, encoded by 376670.
- an oxidized electron-transfer flavoprotein + H+ + a very-long-chain 2,3,4-saturated fatty acyl CoA ⇌ a reduced electron-transfer flavoprotein + a very-long-chain trans-2,3-dehydroacyl-CoA in the CCO-IN. no name ENZRXN-20456, encoded by 326276 or 376549.
- AMP + ATP → 2 ADP in the CCO-MIT-LUM. no name ENZRXNT9-2221, encoded by 376100.
- alpha,alpha-trehalose + H2O → alpha-D-glucopyranose + beta-D-glucopyranose in the CCO-PERI-BAC. no name TREHALAPERI-ENZRXN, encoded by 375550.
- L-fuconate ⇌ 2-dehydro-3-deoxy-L-fuconate + H2O in the CCO-CYTOSOL. no name L-FUCONATE-HYDRATASE-RXN, encoded by 374243.
- NAD+ + a secondary alcohol ⇌ a ketone + NADH + H+ in the CCO-CYTOSOL. no name ENZRXN-23445, encoded by 337892 or 347387 or 354085 or 392239.
- IMP + H2O → inosine + phosphate in the CCO-PERI-BAC. no name ENZRXN0-6260, encoded by 156514.
- ATP + CoA + octanoate → AMP + octanoyl-CoA + diphosphate in the CCO-PERI-BAC. long-chain-fatty-acid--CoA ligase 2, encoded by 372925 or 415011.
- perillyl aldehyde + NAD+ + H2O ⇌ perillate + NADH + 2 H+ in the CCO-CYTOSOL. perillyl aldehyde dehydrogenase, encoded by 151542 or 371162 or 374511.
- no name D-arabinofuranose + NAD+ → D-arabinono-1,4-lactone + NADH + H+ in the CCO-CYTOSOL. no name ENZRXN3O-51, encoded by 370649.
- hippurate + H2O → benzoate + glycine in the CCO-CYTOSOL. no name HIPPURATE-HYDROLASE-RXN, encoded by 329973 or 376183 or 410492 or 444968.
- benzoate + NADPH + oxygen + H+ → 4-hydroxybenzoate_CCO-CYTOSOL + NADP+ + H2O in the CCO-CYTOSOL. no name ENZRXN-17504, encoded by 376718.
- tryprostatin B + NADPH + oxygen + H+ → 6-hydroxytryprostatin B + NADP+ + H2O in the CCO-CYTOSOL. no name ENZRXN-22948, encoded by 377536.
- gibberellin A12 + 2 NADP+ + oxygen → CO2 + gibberellin A9 + 2 NADPH + H+ in the CCO-CYTOSOL. no name ENZRXN-12070, encoded by 414856.
- CMP + H2O → cytidine + phosphate in the CCO-CYTOSOL. no name ENZRXN0-7730, encoded by 225905 or 334108.
- cytidine + H+ + H2O → ammonium + uridine in the CCO-CYTOSOL. no name ENZRXN3O-1394, encoded by 264197.
- cytidine + H2O → cytosine + D-ribofuranose in the CCO-CYTOSOL. no name ENZRXN0-7412, encoded by 371481 or 418518.
- cytosine + H+ + H2O → ammonium + uracil in the CCO-CYTOSOL. no name ENZRXN-11345, encoded by 370162.
- a 1,2-diacyl-sn-glycerol 3-diphosphate + H2O → a 1,2-diacyl-sn-glycerol 3-phosphate + H+ + phosphate in the CCO-PERI-BAC. no name ENZRXN-17522, encoded by 371553 or 373823.
- prefusarin + NADPH + oxygen + H+ → 20-hydroxy-prefusarin + NADP+ + H2O in the CCO-CYTOSOL. no name ENZRXN-23925, encoded by 411674.
- 20-hydroxy-prefusarin + NADPH + oxygen + H+ → 20-hydroxy-13-14 epoxy-prefusarin + NADP+ + H2O in the CCO-CYTOSOL. no name ENZRXN-23927, encoded by 378615.
- 20-hydroxy-13-14 epoxy-prefusarin + NADPH + oxygen + H+ → 20-hydroxy-fusarin + NADP+ + H2O in the CCO-CYTOSOL. no name ENZRXN-23928, encoded by 378615.
- NADPH + N-ethylmaleimide + H+ ⇌ N-ethylsuccinimide + NADP+ in the CCO-CYTOSOL. no name ENZRXN0-6205, encoded by 377911.
- oxygen + 2-phenylethylamine + H2O → ammonium + hydrogen peroxide + phenylacetaldehyde in the CCO-CYTOSOL. phenylethylamine oxidase, encoded by 388136 or 438377.
- NAD+ + phenylacetaldehyde + H2O → NADH + phenylacetate + 2 H+ in the CCO-CYTOSOL. no name ENZRXN-17924, encoded by 375546.
- NADH + phenylacetaldehyde + H+ → 2-phenylethanol + NAD+ in the CCO-CYTOSOL. no name ENZRXN3O-183, encoded by 253441 or 374950 or 440560.
- a reduced NrdH glutaredoxin-like protein + UDP → dUDP + an oxidized NrdH glutaredoxin-like protein + H2O in the CCO-CYTOSOL. no name ENZRXN-14791, encoded by 400463.
- oxygen + pyridoxine → hydrogen peroxide + pyridoxal in the CCO-CYTOSOL. no name ENZRXN-13992, encoded by 375011.
- 4-sulfophenyl acetate + H2O → acetate + 4-sulfophenol + H+ in the CCO-CYTOSOL. no name ENZRXN-22916, encoded by 359889.
- trans-hexadec-2-enoyl-CoA + H2O → (S)-3-hydroxyhexadecanoyl-CoA in the CCO-CYTOSOL. (E)-hexadec-2-enoyl-CoA hydratase, encoded by 436088 or 361647.
- (S)-3-hydroxyhexadecanoyl-CoA + NAD+ → 3-oxo-palmitoyl-CoA + NADH + H+ in the CCO-CYTOSOL. (S)-3-hydroxypalmitoyl-CoA oxidoreductase, encoded by 378914 or 401760.
- L-histidinol-phosphate + H2O → histidinol + phosphate in the CCO-PERI-BAC. no name ENZRXN0-7740, encoded by 378858.
- scytalone ⇌ 1,3,8-naphthalenetriol + H2O in the CCO-CYTOSOL. no name SCYTALONE-DEHYDRATASE-RXN, encoded by 398939.
- 3-hydroxybenzoate + NADPH + oxygen + H+ → protocatechuate + NADP+ + H2O in the CCO-CYTOSOL. no name ENZRXN-3113, encoded by 358093.
- phytate + H2O → D-myo-inositol (1,2,4,5,6)-pentakisphosphate + phosphate in the CCO-PERI-BAC. no name ENZRXN-11216, encoded by 379041.
- 18R-hydroxy-icosapentaenoate + oxygen → 5S hydro(peroxy),18R-hydroxy-icosapentaenoate in the CCO-CYTOSOL. no name ENZRXN66-19622, encoded by 443335.
- a monoamide of a dicarboxylate + H2O ⇌ ammonium + a dicarboxylate in the CCO-CYTOSOL. no name OMEGA-AMIDASE-RXN, encoded by 375386.
- ATP + transfer RNA + L-tyrosine → AMP + an L-tyrosyl-[tRNAtyr] + diphosphate in the CCO-MIT-LUM. L-tyrosine:tRNA(Tyr) ligase (AMP-forming), encoded by 379009 or 445709.
- ADP + a reduced NrdH glutaredoxin-like protein → dADP + an oxidized NrdH glutaredoxin-like protein + H2O in the CCO-CYTOSOL. no name ENZRXN0-806, encoded by 400463.
- Fe+2 mit + protoporphyrin IX → PROTOHEME_CCO-MIT-LUM no name + 2 H+ in the CCO-MIT-LUM. no name ENZRXN0-7211, no gene assigned.
- PROTOHEME_CCO-MIT-LUM no name → heme o in the CCO-MIT-LUM. no name, no gene assigned.
- heme o → CPD-13734_CCO-MIT-LUM no name in the CCO-MIT-LUM. cytochrome oxidase assembly factor COX15, no gene assigned.
- docosahexaenoate + oxygen → 17S-hydroperoxydocosahexaenoate in the CCO-CYTOSOL. no name ENZRXN66-19626, encoded by 443335.
- an alkylsulfonate + FMNH2 + oxygen → an aldehyde + FMN + 2 H+ + sulfite + H2O in the CCO-CYTOSOL. no name ENZRXN0-278, encoded by 335758.
- 5-dehydro-4-deoxy-D-glucarate → pyruvate + tartronate semialdehyde in the CCO-CYTOSOL. no name KDGALDOL-ENZRXN, encoded by 358336 or 398143.
- NADH + H+ + tartronate semialdehyde → D-glycerate + NAD+ in the CCO-CYTOSOL. no name ENZRXN0-6425, encoded by 362870.
- 3-hydroxy-4-methyl-benzoate + NADH + oxygen + H+ → 4-methylgentisate + NAD+ + H2O in the CCO-CYTOSOL. no name ENZRXN-24110, encoded by 337518 or 375009 or 375271 or 412541 or 440053.
- 4-methylgentisate + oxygen → (2E)-3-methyl-4,6-dioxohept-2-enedioate + H+ in the CCO-CYTOSOL. no name ENZRXN-24120, encoded by 400456.
- (2E)-3-methyl-4,6-dioxohept-2-enedioate + H2O → citraconate + H+ + pyruvate in the CCO-CYTOSOL. no name ENZRXN-24109, encoded by 206047 or 354529 or 413842 or 437529.
- trans-dienelactone + H2O → 2-maleylacetate + H+ in the CCO-CYTOSOL. no name ENZRXN-15690, encoded by 373115.
- 2-trans, 4-trans-undecadienoyl-CoA + H2O → (3R)-hydroxy, 4-trans-undecenoyl-CoA in the CCO-CYTOSOL. enoyl-CoA hydratase, encoded by 378837.
- metanephrine + oxygen + H2O → 3-methoxy-4-hydroxyphenylglycolaldehyde + hydrogen peroxide + methylamine in the CCO-CYTOSOL. no name ENZRXN-16965, encoded by 388136.
- 3-methoxy-4-hydroxyphenylglycolaldehyde + NAD+ + H2O → NADH + 2 H+ + vanillyl mandelate in the CCO-CYTOSOL. no name ENZRXN66-5925, encoded by 374511.
- (S)-2-formylglutarate + NADH + H+ → (S)-2-hydroxymethylglutarate + NAD+ in the CCO-CYTOSOL. no name ENZRXN-14597, encoded by 362870.
- an N-acylated peptide + H2O → an N-acylated amino acid + H+ + a peptide in the CCO-CYTOSOL. no name ENZRXN66-775, encoded by 355343.
- GTP ⇌ cyclic-GMP + diphosphate in the CCO-CYTOSOL. no name GUANYLCYC-RXN, encoded by 436501.
- cyclic-GMP + H2O → GMP + H+ in the CCO-CYTOSOL. no name _35-CYCLIC-GMP-PHOSPHODIESTERASE-RXN, encoded by 414168.
- aldehydo-D-galacturonate + NADH + H+ → aldehydo-L-galactonate + NAD+ in the CCO-CYTOSOL. no name ENZRXN-17738, encoded by 356490.
- aldehydo-L-galactonate → 2-dehydro-3-deoxy-L-galactonate + H2O in the CCO-CYTOSOL. no name ENZRXN-17741, encoded by 374243.
- 2-dehydro-3-deoxy-L-galactonate → L-glyceraldehyde + pyruvate in the CCO-CYTOSOL. no name ENZRXN-17742, encoded by 160648.
- cyclopentanone + NADPH + oxygen + H+ → 5-valerolactone + NADP+ + H2O in the CCO-CYTOSOL. no name CYCLOPENTANONE-MONOOXYGENASE-RXN, encoded by 338944 or 382265.
- a [protein]-L-serine ⇌ a [protein]-D-serine in the CCO-CYTOSOL. no name _5.1.1.16-RXN, encoded by 387097.
- carbonic acid ⇌ CO2 + H2O in the CCO-CYTOSOL. no name ENZRXN0-3041, encoded by 375044 or 375767.
- H2O + a 5'-(N7-methyl 5'-triphosphoguanosine)-(purine-ribonucleotide)-[mRNA] ⇌ a 5'-phosphopurine-[mRNA] + N7-methylguanosine 5'-diphosphate + 2 H+ in the CCO-CYTOSOL. no name RXN-12817, encoded by 374827.
- an aliphatic amine + oxygen + H2O → ammonium + an aldehyde + hydrogen peroxide in the CCO-PERI-BAC. Aliphatic-amine oxidase, encoded by 440024.
- GTP + alpha-D-mannose 1-phosphate + H+ → GDP-alpha-D-mannose + diphosphate in the CCO-CYTOSOL. no name ENZRXN-14244, encoded by 385847.
- GDP-alpha-D-mannose + an inositol-phospho-alpha hydroxyphytoceramide → GDP + a mannosyl-inositol-phospho-alpha hydroxyphytoceramide + H+ in the CCO-CYTOSOL. no name ENZRXN3O-385, encoded by 392391.
- a mannosyl-inositol-phospho-alpha hydroxyphytoceramide + H2O → a (2'R)-2'-hydroxy-phytoceramide + phosphoinositol-beta-mannoside + H+ in the CCO-CYTOSOL. no name ENZRXN-20931, encoded by 364562.
- GDP-alpha-D-mannose + a lipid-linked D-mannose-oligosaccharide ⇌ GDP + a lipid-linked alpha(1-6)-D-mannosyl-D-mannose-oligosaccharide in the CCO-CYTOSOL. no name _2.4.1.232-RXN, encoded by 372913.
- GDP + alpha-D-mannose 1-phosphate + H+ ⇌ GDP-alpha-D-mannose + phosphate in the CCO-CYTOSOL. no name MANNPGUANYLTRANGDP-RXN, encoded by 385847.
- a dolichyl phosphate + GDP-alpha-D-mannose → a dolichyl beta-D-mannosyl phosphate + GDP in the CCO-CYTOSOL. no name ENZRXN-7441, encoded by 335783.
- a dolichyl beta-D-mannosyl phosphate + a [protein]-(L-serine/L-threonine) ⇌ a dolichyl phosphate + a [protein]-O-D-mannosyl-(L-serine/L-threonine) + H+ in the CCO-CYTOSOL. no name _2.4.1.109-RXN, encoded by 368505 or 370617 or 376077.
- GDP-alpha-D-mannose → GDP + a mannan in the CCO-CYTOSOL. UDP-glucose glycoprotein glucosyltransferase, encoded by 371280.
- (2R,3S)-3-isopropylmalate + NAD+ → (2S)-2-isopropyl-3-oxosuccinate + NADH + H+ in the CCO-CYTOSOL. threo-Ds-3-isopropylmalate dehydrogenase, encoded by 372284.
- sucrose + H2O → alpha-D-glucopyranose + keto-D-fructose in the CCO-EXTRACELLULAR. sucrose alpha-glucohydrolase, encoded by 379272.
- ethyl-2-methylacetoacetate + NADPH + H+ → ethyl-(2R)-methyl-(3S)-hydroxybutanoate + NADP+ in the CCO-CYTOSOL. no name ENZRXN0-2481, encoded by 438225.
- ATP + NADH → ADP + NADPH + H+ in the CCO-CYTOSOL. no name ENZRXN3O-11309, encoded by 374902 or 378273.
- gibberellin A14-aldehyde + NADPH + oxygen → gibberellin A14 + NADP+ + H2O in the CCO-CYTOSOL. no name ENZRXN-12067, encoded by 408005.
- gibberellin A14 + 2 NADP+ + oxygen → CO2 + gibberellin A4 + 2 NADPH + H+ in the CCO-CYTOSOL. no name ENZRXN-12061, encoded by 414856.
- CoA + methylmalonate semialdehyde + NAD+ + H2O → hydrogencarbonate + NADH + propanoyl-CoA + H+ in the CCO-CYTOSOL. no name ENZRXN8J2-545, encoded by 344818 or 375488.
- cyanate + hydrogencarbonate + H+ → carbamate + CO2 in the CCO-CYTOSOL. carbamate hydro-lyase, encoded by 442697.
- carbonic acid ⇌ hydrogencarbonate + H+ in the CCO-CYTOSOL. no name RXN-18031, no gene assigned.
- cyanate + hydrogencarbonate + 3 H+ → ammonium + 2 CO2 in the CCO-CYTOSOL. no name ENZRXN-20077, encoded by 442697.
- ammonium + 2 ATP + hydrogencarbonate → 2 ADP + carbamoyl phosphate + 2 H+ + phosphate in the CCO-CYTOSOL. no name ENZRXN-11686, encoded by 376601.
- prosolanapyrone II + oxygen → prosolanapyrone III + hydrogen peroxide in the CCO-CYTOSOL. no name RXN-12674, encoded by 352155 or 375228 or 381367 or 393171 or 401518 or 417980 or 418136.
- prosolanapyrone III ⇌ (-)-solanapyrone A in the CCO-CYTOSOL. no name RXN-12675, encoded by 352155 or 375228 or 381367 or 393171 or 401518 or 417980 or 418136.
- propan-2-ol + NAD+ → acetone + NADH + H+ in the CCO-CYTOSOL. no name ENZRXN-24720, encoded by 364172 or 371695 or 372126.
- acetone + NADPH + oxygen + H+ → methyl acetate + NADP+ + H2O in the CCO-CYTOSOL. no name ENZRXN-24722, encoded by 365625.
- methyl acetate + H2O → acetate + methanol + H+ in the CCO-CYTOSOL. no name ENZRXN-24723, encoded by 382264 or 417634.
- L-4-hydroxyglutamate semialdehyde + NAD+ + H2O → erythro-4-hydroxy-L-glutamate + NADH + 2 H+ in the CCO-CYTOSOL. no name ENZRXN66-19673, encoded by 341552 or 376256 or 385195 or 403009.
- D-glucurono-6,3-lactone + NAD+ + 2 H2O ⇌ D-glucarate + NADH + 3 H+ in the CCO-CYTOSOL. no name RXN-14225, encoded by 151542 or 371162 or 374511.